KBase model GCF_000300255.2: Lipopolysaccharide Biosynthesis / Recycling
Organism: Candidatus Methanomethylophilus alvi Mx1201
10 reactions.
The model file names no subsystems; reactions are grouped by the subsystem or pathway that their identifiers have in BiGG, VMH, KEGG or MetaCyc, so a group may be only a fragment of its pathway.

- ATP + heptosyl-heptosyl-kdo2-lipidA => ADP + 4 H+ + phospho-heptosyl-heptosyl-kdo2-lipidA in the cytosol. LPS heptose kinase I (LPS core synthesis), no gene assigned.
- ADP-L-glycero-D-manno-heptose + phospho-heptosyl-heptosyl-kdo2-lipidA => ADP + heptosyl-phospho-heptosyl-heptosyl-kdo2-lipidA in the cytosol. heptosyltransferase III (LPS core synthesis), no gene assigned.
- ATP + heptosyl-phospho-heptosyl-heptosyl-kdo2-lipidA => ADP + H+ + phospho-heptosyl-phospho-heptosyl-heptosyl-kdo2-lipidA in the cytosol. LPS heptose kinase II (LPS core synthesis), no gene assigned.
- CMP-KDO + phospho-heptosyl-phospho-heptosyl-heptosyl-kdo2-lipidA => CMP + H+ + kdo-phospho-heptosyl-phospho-heptosyl-heptosyl-kdo2-lipidA in the cytosol. 3-deoxy-D-manno-octulosonic acid transferase III (LPS core biosynthesis), no gene assigned.
- 4 H+ + dTDP-rhamnose + kdo-phospho-heptosyl-phospho-heptosyl-heptosyl-kdo2-lipidA => dTDP + inner core oligosaccharide lipid A in the cytosol. rhamnosyltransferase I (LPS core biosynthesis), no gene assigned.
- UDP-glucose + inner core oligosaccharide lipid A => UDP + 4 H+ + glucosyl-inner core oligosaccharide lipid A in the cytosol. glucosyltransferase I (LPS core synthesis), no gene assigned.
- UDP-glucose + glucosyl-inner core oligosaccharide lipid A => UDP + galactosyl-glucosyl-inner core oligosaccharide lipid A in the cytosol. galactosyltransferase I (LPS core synthesis), no gene assigned.
- UDP-glucose + galactosyl-glucosyl-inner core oligosaccharide lipid A => UDP + glucosyl-galactosyl-glucosyl-inner core oligosaccharide lipid A in the cytosol. glucosyltransferase II (LPS core synthesis), no gene assigned.
- UDP-glucose + glucosyl-galactosyl-glucosyl-inner core oligosaccharide lipid A => UDP + glucosyl-glucosyl-galactosyl-glucosyl-inner core oligosaccharide lipid A in the cytosol. glucosyltransferase III (LPS core synthesis), no gene assigned.
- ADP-L-glycero-D-manno-heptose + glucosyl-glucosyl-galactosyl-glucosyl-inner core oligosaccharide lipid A => ADP + core oligosaccharide lipid A in the cytosol. heptosyltransferase IV (LPS core synthesis), no gene assigned.